L-phenylalanine biosynthesis in Neisseria wadsworthii 9715

Class: Amino-acid biosynthesis. Proteins placed by automatic annotation (unreviewed entries).

Sub-pathway: phenylpyruvate from prephenate
Step 1 of 1: prephenate dehydratase (EC 4.2.1.51); chorismate mutase (EC 5.4.99.5). Genes: pheA (HMPREF9370_1415, G4CQQ5)
  prephenate + H(+) = 3-phenylpyruvate + CO2 + H2O [RHEA:21648]
  chorismate = prephenate [RHEA:13897]
